# BGIOSGA005433 targets (part 9 of 9)

Organism: Oryza sativa Indica Group
Source: PlantRegMap
Method: promoter scan with the factor's binding motif, no further support

Genes with the motif in their promoter, continued:
BGIOSGA035051, BGIOSGA035059, BGIOSGA035061, BGIOSGA035064, BGIOSGA035065, BGIOSGA035068, BGIOSGA035069, BGIOSGA035070, BGIOSGA035071, BGIOSGA035072, BGIOSGA035073, BGIOSGA035079, BGIOSGA035083, BGIOSGA035088, BGIOSGA035090, BGIOSGA035091, BGIOSGA035093, BGIOSGA035096, BGIOSGA035099, BGIOSGA035100, BGIOSGA035101, BGIOSGA035103, BGIOSGA035105, BGIOSGA035106, BGIOSGA035107,
BGIOSGA035113, BGIOSGA035117, BGIOSGA035118, BGIOSGA035121, BGIOSGA035123, BGIOSGA035124, BGIOSGA035125, BGIOSGA035127, BGIOSGA035134, BGIOSGA035135, BGIOSGA035136, BGIOSGA035140, BGIOSGA035145, BGIOSGA035153, BGIOSGA035155, BGIOSGA035157, BGIOSGA035158, BGIOSGA035161, BGIOSGA035165, BGIOSGA035166, BGIOSGA035169, BGIOSGA035172, BGIOSGA035175, BGIOSGA035176, BGIOSGA035179,
BGIOSGA035180, BGIOSGA035196, BGIOSGA035198, BGIOSGA035199, BGIOSGA035202, BGIOSGA035203, BGIOSGA035205, BGIOSGA035206, BGIOSGA035208, BGIOSGA035210, BGIOSGA035212, BGIOSGA035217, BGIOSGA035220, BGIOSGA035221, BGIOSGA035225, BGIOSGA035226, BGIOSGA035227, BGIOSGA035228, BGIOSGA035232, BGIOSGA035234, BGIOSGA035235, BGIOSGA035236, BGIOSGA035237, BGIOSGA035244, BGIOSGA035249,
BGIOSGA035250, BGIOSGA035252, BGIOSGA035255, BGIOSGA035256, BGIOSGA035259, BGIOSGA035266, BGIOSGA035268, BGIOSGA035269, BGIOSGA035273, BGIOSGA035274, BGIOSGA035275, BGIOSGA035278, BGIOSGA035279, BGIOSGA035281, BGIOSGA035284, BGIOSGA035286, BGIOSGA035287, BGIOSGA035293, BGIOSGA035298, BGIOSGA035300, BGIOSGA035302, BGIOSGA035304, BGIOSGA035305, BGIOSGA035308, BGIOSGA035310,
BGIOSGA035311, BGIOSGA035322, BGIOSGA035326, BGIOSGA035334, BGIOSGA035336, BGIOSGA035339, BGIOSGA035340, BGIOSGA035341, BGIOSGA035348, BGIOSGA035349, BGIOSGA035351, BGIOSGA035356, BGIOSGA035358, BGIOSGA035359, BGIOSGA035362, BGIOSGA035366, BGIOSGA035367, BGIOSGA035368, BGIOSGA035371, BGIOSGA035376, BGIOSGA035377, BGIOSGA035379, BGIOSGA035380, BGIOSGA035381, BGIOSGA035384,
BGIOSGA035386, BGIOSGA035387, BGIOSGA035389, BGIOSGA035390, BGIOSGA035391, BGIOSGA035393, BGIOSGA035395, BGIOSGA035403, BGIOSGA035405, BGIOSGA035409, BGIOSGA035410, BGIOSGA035413, BGIOSGA035414, BGIOSGA035419, BGIOSGA035421, BGIOSGA035425, BGIOSGA035426, BGIOSGA035427, BGIOSGA035429, BGIOSGA035430, BGIOSGA035433, BGIOSGA035434, BGIOSGA035435, BGIOSGA035436, BGIOSGA035440,
BGIOSGA035441, BGIOSGA035443, BGIOSGA035447, BGIOSGA035448, BGIOSGA035449, BGIOSGA035450, BGIOSGA035452, BGIOSGA035454, BGIOSGA035456, BGIOSGA035458, BGIOSGA035462, BGIOSGA035465, BGIOSGA035468, BGIOSGA035470, BGIOSGA035473, BGIOSGA035474, BGIOSGA035475, BGIOSGA035476, BGIOSGA035479, BGIOSGA035481, BGIOSGA035484, BGIOSGA035485, BGIOSGA035486, BGIOSGA035487, BGIOSGA035490,
BGIOSGA035498, BGIOSGA035500, BGIOSGA035501, BGIOSGA035503, BGIOSGA035504, BGIOSGA035507, BGIOSGA035508, BGIOSGA035510, BGIOSGA035511, BGIOSGA035513, BGIOSGA035514, BGIOSGA035515, BGIOSGA035516, BGIOSGA035518, BGIOSGA035520, BGIOSGA035522, BGIOSGA035523, BGIOSGA035524, BGIOSGA035525, BGIOSGA035527, BGIOSGA035528, BGIOSGA035529, BGIOSGA035534, BGIOSGA035541, BGIOSGA035544,
BGIOSGA035545, BGIOSGA035546, BGIOSGA035552, BGIOSGA035561, BGIOSGA035562, BGIOSGA035564, BGIOSGA035565, BGIOSGA035567, BGIOSGA035576, BGIOSGA035578, BGIOSGA035582, BGIOSGA035584, BGIOSGA035585, BGIOSGA035586, BGIOSGA035589, BGIOSGA035594, BGIOSGA035598, BGIOSGA035599, BGIOSGA035600, BGIOSGA035601, BGIOSGA035602, BGIOSGA035604, BGIOSGA035605, BGIOSGA035606, BGIOSGA035608,
BGIOSGA035611, BGIOSGA035615, BGIOSGA035619, BGIOSGA035620, BGIOSGA035624, BGIOSGA035627, BGIOSGA035628, BGIOSGA035629, BGIOSGA035632, BGIOSGA035636, BGIOSGA035642, BGIOSGA035643, BGIOSGA035645, BGIOSGA035647, BGIOSGA035648, BGIOSGA035651, BGIOSGA035652, BGIOSGA035655, BGIOSGA035656, BGIOSGA035657, BGIOSGA035658, BGIOSGA035659, BGIOSGA035663, BGIOSGA035665, BGIOSGA035672,
BGIOSGA035676, BGIOSGA035678, BGIOSGA035679, BGIOSGA035680, BGIOSGA035681, BGIOSGA035683, BGIOSGA035691, BGIOSGA035693, BGIOSGA035694, BGIOSGA035699, BGIOSGA035700, BGIOSGA035701, BGIOSGA035706, BGIOSGA035707, BGIOSGA035717, BGIOSGA035718, BGIOSGA035724, BGIOSGA035725, BGIOSGA035726, BGIOSGA035728, BGIOSGA035729, BGIOSGA035731, BGIOSGA035736, BGIOSGA035738, BGIOSGA035739,
BGIOSGA035743, BGIOSGA035747, BGIOSGA035748, BGIOSGA035751, BGIOSGA035757, BGIOSGA035758, BGIOSGA035759, BGIOSGA035760, BGIOSGA035767, BGIOSGA035770, BGIOSGA035776, BGIOSGA035779, BGIOSGA035780, BGIOSGA035782, BGIOSGA035785, BGIOSGA035794, BGIOSGA035795, BGIOSGA035796, BGIOSGA035800, BGIOSGA035802, BGIOSGA035803, BGIOSGA035804, BGIOSGA035805, BGIOSGA035806, BGIOSGA035807,
BGIOSGA035809, BGIOSGA035813, BGIOSGA035814, BGIOSGA035817, BGIOSGA035819, BGIOSGA035821, BGIOSGA035822, BGIOSGA035824, BGIOSGA035825, BGIOSGA035826, BGIOSGA035828, BGIOSGA035831, BGIOSGA035832, BGIOSGA035833, BGIOSGA035834, BGIOSGA035835, BGIOSGA035837, BGIOSGA035841, BGIOSGA035842, BGIOSGA035843, BGIOSGA035845, BGIOSGA035849, BGIOSGA035852, BGIOSGA035853, BGIOSGA035860,
BGIOSGA035861, BGIOSGA035862, BGIOSGA035863, BGIOSGA035864, BGIOSGA035867, BGIOSGA035868, BGIOSGA035869, BGIOSGA035871, BGIOSGA035872, BGIOSGA035873, BGIOSGA035874, BGIOSGA035875, BGIOSGA035876, BGIOSGA035877, BGIOSGA035879, BGIOSGA035883, BGIOSGA035884, BGIOSGA035885, BGIOSGA035888, BGIOSGA035890, BGIOSGA035891, BGIOSGA035892, BGIOSGA035893, BGIOSGA035894, BGIOSGA035896,
BGIOSGA035897, BGIOSGA035898, BGIOSGA035900, BGIOSGA035901, BGIOSGA035902, BGIOSGA035906, BGIOSGA035911, BGIOSGA035912, BGIOSGA035916, BGIOSGA035918, BGIOSGA035919, BGIOSGA035923, BGIOSGA035925, BGIOSGA035927, BGIOSGA035929, BGIOSGA035930, BGIOSGA035933, BGIOSGA035937, BGIOSGA035938, BGIOSGA035950, BGIOSGA035952, BGIOSGA035958, BGIOSGA035959, BGIOSGA035960, BGIOSGA035961,
BGIOSGA035962, BGIOSGA035965, BGIOSGA035966, BGIOSGA035971, BGIOSGA035975, BGIOSGA035976, BGIOSGA035977, BGIOSGA035979, BGIOSGA035980, BGIOSGA035981, BGIOSGA035984, BGIOSGA035985, BGIOSGA035989, BGIOSGA035990, BGIOSGA035991, BGIOSGA035995, BGIOSGA035998, BGIOSGA036004, BGIOSGA036005, BGIOSGA036007, BGIOSGA036008, BGIOSGA036009, BGIOSGA036010, BGIOSGA036017, BGIOSGA036018,
BGIOSGA036020, BGIOSGA036022, BGIOSGA036023, BGIOSGA036024, BGIOSGA036025, BGIOSGA036027, BGIOSGA036032, BGIOSGA036033, BGIOSGA036041, BGIOSGA036042, BGIOSGA036043, BGIOSGA036044, BGIOSGA036045, BGIOSGA036047, BGIOSGA036049, BGIOSGA036052, BGIOSGA036053, BGIOSGA036054, BGIOSGA036056, BGIOSGA036057, BGIOSGA036058, BGIOSGA036059, BGIOSGA036060, BGIOSGA036066, BGIOSGA036067,
BGIOSGA036069, BGIOSGA036070, BGIOSGA036071, BGIOSGA036072, BGIOSGA036073, BGIOSGA036075, BGIOSGA036079, BGIOSGA036081, BGIOSGA036091, BGIOSGA036092, BGIOSGA036094, BGIOSGA036095, BGIOSGA036096, BGIOSGA036097, BGIOSGA036098, BGIOSGA036099, BGIOSGA036100, BGIOSGA036102, BGIOSGA036108, BGIOSGA036109, BGIOSGA036114, BGIOSGA036115, BGIOSGA036121, BGIOSGA036123, BGIOSGA036126,
BGIOSGA036127, BGIOSGA036130, BGIOSGA036134, BGIOSGA036135, BGIOSGA036136, BGIOSGA036139, BGIOSGA036140, BGIOSGA036147, BGIOSGA036153, BGIOSGA036154, BGIOSGA036156, BGIOSGA036158, BGIOSGA036162, BGIOSGA036164, BGIOSGA036165, BGIOSGA036166, BGIOSGA036168, BGIOSGA036177, BGIOSGA036180, BGIOSGA036184, BGIOSGA036186, BGIOSGA036187, BGIOSGA036188, BGIOSGA036191, BGIOSGA036195,
BGIOSGA036196, BGIOSGA036201, BGIOSGA036202, BGIOSGA036203, BGIOSGA036206, BGIOSGA036208, BGIOSGA036213, BGIOSGA036218, BGIOSGA036226, BGIOSGA036228, BGIOSGA036231, BGIOSGA036234, BGIOSGA036241, BGIOSGA036244, BGIOSGA036245, BGIOSGA036246, BGIOSGA036247, BGIOSGA036258, BGIOSGA036260, BGIOSGA036261, BGIOSGA036263, BGIOSGA036266, BGIOSGA036270, BGIOSGA036271, BGIOSGA036273,
BGIOSGA036274, BGIOSGA036276, BGIOSGA036285, BGIOSGA036286, BGIOSGA036298, BGIOSGA036300, BGIOSGA036301, BGIOSGA036305, BGIOSGA036306, BGIOSGA036308, BGIOSGA036309, BGIOSGA036313, BGIOSGA036315, BGIOSGA036316, BGIOSGA036317, BGIOSGA036318, BGIOSGA036319, BGIOSGA036322, BGIOSGA036324, BGIOSGA036331, BGIOSGA036335, BGIOSGA036339, BGIOSGA036341, BGIOSGA036342, BGIOSGA036343,
BGIOSGA036348, BGIOSGA036354, BGIOSGA036355, BGIOSGA036358, BGIOSGA036359, BGIOSGA036362, BGIOSGA036363, BGIOSGA036365, BGIOSGA036366, BGIOSGA036369, BGIOSGA036371, BGIOSGA036372, BGIOSGA036373, BGIOSGA036374, BGIOSGA036375, BGIOSGA036376, BGIOSGA036377, BGIOSGA036378, BGIOSGA036381, BGIOSGA036388, BGIOSGA036389, BGIOSGA036390, BGIOSGA036392, BGIOSGA036394, BGIOSGA036396,
BGIOSGA036400, BGIOSGA036401, BGIOSGA036411, BGIOSGA036415, BGIOSGA036416, BGIOSGA036417, BGIOSGA036420, BGIOSGA036423, BGIOSGA036424, BGIOSGA036426, BGIOSGA036428, BGIOSGA036435, BGIOSGA036436, BGIOSGA036437, BGIOSGA036438, BGIOSGA036439, BGIOSGA036441, BGIOSGA036446, BGIOSGA036447, BGIOSGA036448, BGIOSGA036449, BGIOSGA036452, BGIOSGA036457, BGIOSGA036462, BGIOSGA036468,
BGIOSGA036470, BGIOSGA036472, BGIOSGA036473, BGIOSGA036474, BGIOSGA036480, BGIOSGA036485, BGIOSGA036492, BGIOSGA036494, BGIOSGA036497, BGIOSGA036499, BGIOSGA036501, BGIOSGA036508, BGIOSGA036510, BGIOSGA036512, BGIOSGA036513, BGIOSGA036514, BGIOSGA036516, BGIOSGA036519, BGIOSGA036521, BGIOSGA036522, BGIOSGA036523, BGIOSGA036524, BGIOSGA036525, BGIOSGA036526, BGIOSGA036529,
BGIOSGA036533, BGIOSGA036534, BGIOSGA036535, BGIOSGA036537, BGIOSGA036540, BGIOSGA036542, BGIOSGA036543, BGIOSGA036544, BGIOSGA036546, BGIOSGA036548, BGIOSGA036549, BGIOSGA036550, BGIOSGA036552, BGIOSGA036553, BGIOSGA036554, BGIOSGA036560, BGIOSGA036561, BGIOSGA036562, BGIOSGA036565, BGIOSGA036566, BGIOSGA036567, BGIOSGA036569, BGIOSGA036572, BGIOSGA036574, BGIOSGA036576,
BGIOSGA036578, BGIOSGA036579, BGIOSGA036580, BGIOSGA036581, BGIOSGA036582, BGIOSGA036586, BGIOSGA036588, BGIOSGA036589, BGIOSGA036590, BGIOSGA036591, BGIOSGA036593, BGIOSGA036594, BGIOSGA036596, BGIOSGA036597, BGIOSGA036598, BGIOSGA036601, BGIOSGA036603, BGIOSGA036605, BGIOSGA036606, BGIOSGA036613, BGIOSGA036614, BGIOSGA036616, BGIOSGA036619, BGIOSGA036620, BGIOSGA036622,
BGIOSGA036623, BGIOSGA036629, BGIOSGA036630, BGIOSGA036632, BGIOSGA036633, BGIOSGA036634, BGIOSGA036635, BGIOSGA036636, BGIOSGA036637, BGIOSGA036638, BGIOSGA036639, BGIOSGA036640, BGIOSGA036641, BGIOSGA036642, BGIOSGA036646, BGIOSGA036647, BGIOSGA036652, BGIOSGA036658, BGIOSGA036659, BGIOSGA036660, BGIOSGA036661, BGIOSGA036662, BGIOSGA036666, BGIOSGA036671, BGIOSGA036672,
BGIOSGA036675, BGIOSGA036677, BGIOSGA036680, BGIOSGA036685, BGIOSGA036687, BGIOSGA036699, BGIOSGA036701, BGIOSGA036703, BGIOSGA036714, BGIOSGA036715, BGIOSGA036716, BGIOSGA036718, BGIOSGA036719, BGIOSGA036721, BGIOSGA036723, BGIOSGA036724, BGIOSGA036725, BGIOSGA036726, BGIOSGA036728, BGIOSGA036729, BGIOSGA036730, BGIOSGA036731, BGIOSGA036734, BGIOSGA036736, BGIOSGA036739,
BGIOSGA036740, BGIOSGA036742, BGIOSGA036744, BGIOSGA036745, BGIOSGA036747, BGIOSGA036749, BGIOSGA036751, BGIOSGA036753, BGIOSGA036758, BGIOSGA036761, BGIOSGA036765, BGIOSGA036767, BGIOSGA036778, BGIOSGA036779, BGIOSGA036782, BGIOSGA036783, BGIOSGA036786, BGIOSGA036790, BGIOSGA036791, BGIOSGA036792, BGIOSGA036796, BGIOSGA036800, BGIOSGA036801, BGIOSGA036807, BGIOSGA036809,
BGIOSGA036810, BGIOSGA036811, BGIOSGA036813, BGIOSGA036814, BGIOSGA036818, BGIOSGA036826, BGIOSGA036827, BGIOSGA036830, BGIOSGA036834, BGIOSGA036837, BGIOSGA036839, BGIOSGA036843, BGIOSGA036844, BGIOSGA036847, BGIOSGA036848, BGIOSGA036851, BGIOSGA036853, BGIOSGA036856, BGIOSGA036857, BGIOSGA036860, BGIOSGA036861, BGIOSGA036863, BGIOSGA036867, BGIOSGA036868, BGIOSGA036873,
BGIOSGA036878, BGIOSGA036879, BGIOSGA036880, BGIOSGA036883, BGIOSGA036886, BGIOSGA036888, BGIOSGA036889, BGIOSGA036890, BGIOSGA036902, BGIOSGA036904, BGIOSGA036905, BGIOSGA036906, BGIOSGA036908, BGIOSGA036910, BGIOSGA036912, BGIOSGA036923, BGIOSGA036924, BGIOSGA036925, BGIOSGA036929, BGIOSGA036930, BGIOSGA036937, BGIOSGA036945, BGIOSGA036950, BGIOSGA036952, BGIOSGA036953,
BGIOSGA036955, BGIOSGA036960, BGIOSGA036961, BGIOSGA036963, BGIOSGA036968, BGIOSGA036974, BGIOSGA036976, BGIOSGA036977, BGIOSGA036980, BGIOSGA036981, BGIOSGA036983, BGIOSGA036984, BGIOSGA036985, BGIOSGA036986, BGIOSGA036988, BGIOSGA036989, BGIOSGA036993, BGIOSGA036999, BGIOSGA037001, BGIOSGA037007, BGIOSGA037008, BGIOSGA037013, BGIOSGA037014, BGIOSGA037018, BGIOSGA037019,
BGIOSGA037021, BGIOSGA037023, BGIOSGA037025, BGIOSGA037027, BGIOSGA037028, BGIOSGA037030, BGIOSGA037033, BGIOSGA037034, BGIOSGA037036, BGIOSGA037037, BGIOSGA037039, BGIOSGA037048, BGIOSGA037049, BGIOSGA037050, BGIOSGA037052, BGIOSGA037053, BGIOSGA037054, BGIOSGA037057, BGIOSGA037058, BGIOSGA037060, BGIOSGA037063, BGIOSGA037066, BGIOSGA037067, BGIOSGA037068, BGIOSGA037069,
BGIOSGA037070, BGIOSGA037071, BGIOSGA037075, BGIOSGA037077, BGIOSGA037078, BGIOSGA037079, BGIOSGA037080, BGIOSGA037081, BGIOSGA037085, BGIOSGA037087, BGIOSGA037088, BGIOSGA037089, BGIOSGA037090, BGIOSGA037091, BGIOSGA037093, BGIOSGA037094, BGIOSGA037095, BGIOSGA037096, BGIOSGA037097, BGIOSGA037098, BGIOSGA037100, BGIOSGA037101, BGIOSGA037104, BGIOSGA037109, BGIOSGA037110,
BGIOSGA037112, BGIOSGA037115, BGIOSGA037116, BGIOSGA037118, BGIOSGA037121, BGIOSGA037122, BGIOSGA037123, BGIOSGA037125, BGIOSGA037127, BGIOSGA037130, BGIOSGA037131, BGIOSGA037135, BGIOSGA037136, BGIOSGA037138, BGIOSGA037144, BGIOSGA037146, BGIOSGA037149, BGIOSGA037150, BGIOSGA037154, BGIOSGA037160, BGIOSGA037161, BGIOSGA037170, BGIOSGA037174, BGIOSGA037175, BGIOSGA037178,
BGIOSGA037185, BGIOSGA037190, BGIOSGA037191, BGIOSGA037193, BGIOSGA037195, BGIOSGA037196, BGIOSGA037198, BGIOSGA037199, BGIOSGA037202, BGIOSGA037206, BGIOSGA037210, BGIOSGA037211, BGIOSGA037214, BGIOSGA037215, BGIOSGA037216, BGIOSGA037219, BGIOSGA037224, BGIOSGA037225, BGIOSGA037226, BGIOSGA037227, BGIOSGA037230, BGIOSGA037232, BGIOSGA037238, BGIOSGA037240, BGIOSGA037243,
BGIOSGA037246, BGIOSGA037247, BGIOSGA037248, BGIOSGA037249, BGIOSGA037250, BGIOSGA037254, BGIOSGA037263, BGIOSGA037264, BGIOSGA037266, BGIOSGA037268, BGIOSGA037270, BGIOSGA037272, BGIOSGA037277, BGIOSGA037278, BGIOSGA037279, BGIOSGA037280, BGIOSGA037286, BGIOSGA037288, BGIOSGA037292, BGIOSGA037301, BGIOSGA037306, BGIOSGA037308, BGIOSGA037309, BGIOSGA037310, BGIOSGA037315,
BGIOSGA037317, BGIOSGA037321, BGIOSGA037324, BGIOSGA037329, BGIOSGA037331, BGIOSGA037332, BGIOSGA037335, BGIOSGA037345, BGIOSGA037348, BGIOSGA037350, BGIOSGA037351, BGIOSGA037352, BGIOSGA037360, BGIOSGA037365, BGIOSGA037366, BGIOSGA037367, BGIOSGA037369, BGIOSGA037371, BGIOSGA037373, BGIOSGA037374, BGIOSGA037377, BGIOSGA037378, BGIOSGA037380, BGIOSGA037382, BGIOSGA037385,
BGIOSGA037387, BGIOSGA037389, BGIOSGA037393, BGIOSGA037404, BGIOSGA037410, BGIOSGA037413, BGIOSGA037414, BGIOSGA037416, BGIOSGA037417, BGIOSGA037419, BGIOSGA037420, BGIOSGA037421, BGIOSGA037425, BGIOSGA037426, BGIOSGA037427, BGIOSGA037429, BGIOSGA037430, BGIOSGA037431, BGIOSGA037432, BGIOSGA037433, BGIOSGA037437, BGIOSGA037438, BGIOSGA037439, BGIOSGA037440, BGIOSGA037442,
BGIOSGA037443, BGIOSGA037444, BGIOSGA037445, BGIOSGA037447, BGIOSGA037448, BGIOSGA037449, BGIOSGA037450, BGIOSGA037452, BGIOSGA037453, BGIOSGA037454, BGIOSGA037455, BGIOSGA037456, BGIOSGA037457, BGIOSGA037458, BGIOSGA037462, BGIOSGA037463, BGIOSGA037466, BGIOSGA037468, BGIOSGA037469, BGIOSGA037473, BGIOSGA037474, BGIOSGA037475, BGIOSGA037477, BGIOSGA037484, BGIOSGA037489,
BGIOSGA037493, BGIOSGA037494, BGIOSGA037495, BGIOSGA037497, BGIOSGA037498, BGIOSGA037500, BGIOSGA037501, BGIOSGA037503, BGIOSGA037505, BGIOSGA037507, BGIOSGA037510, BGIOSGA037511, BGIOSGA037512, BGIOSGA037513, BGIOSGA037514, BGIOSGA037516, BGIOSGA037521, BGIOSGA037523, BGIOSGA037525, BGIOSGA037528, BGIOSGA037530, BGIOSGA037531, BGIOSGA037532, BGIOSGA037535, BGIOSGA037536,
BGIOSGA037538, BGIOSGA037539, BGIOSGA037541, BGIOSGA037544, BGIOSGA037552, BGIOSGA037564, BGIOSGA037565, BGIOSGA037566, BGIOSGA037567, BGIOSGA037568, BGIOSGA037571, BGIOSGA037573, BGIOSGA037574, BGIOSGA037576, BGIOSGA037577, BGIOSGA037579, BGIOSGA037580, BGIOSGA037581, BGIOSGA037582, BGIOSGA037585, BGIOSGA037587, BGIOSGA037592, BGIOSGA037593, BGIOSGA037595, BGIOSGA037597,
BGIOSGA037600, BGIOSGA037601, BGIOSGA037604, BGIOSGA037606, BGIOSGA037609, BGIOSGA037610, BGIOSGA037614, BGIOSGA037615, BGIOSGA037616, BGIOSGA037618, BGIOSGA037620, BGIOSGA037621, BGIOSGA037622, BGIOSGA037623, BGIOSGA037624, BGIOSGA037625, BGIOSGA037628, BGIOSGA037633, BGIOSGA037634, BGIOSGA037637, BGIOSGA037638, BGIOSGA037639, BGIOSGA037644, BGIOSGA037646, BGIOSGA037648,
BGIOSGA037649, BGIOSGA037654, BGIOSGA037656, BGIOSGA037657, BGIOSGA037659, BGIOSGA037664, BGIOSGA037668, BGIOSGA037669, BGIOSGA037670, BGIOSGA037671, BGIOSGA037672, BGIOSGA037673, BGIOSGA037675, BGIOSGA037676, BGIOSGA037677, BGIOSGA037681, BGIOSGA037682, BGIOSGA037683, BGIOSGA037684, BGIOSGA037688, BGIOSGA037689, BGIOSGA037690, BGIOSGA037697, BGIOSGA037698, BGIOSGA037699,
BGIOSGA037701, BGIOSGA037703, BGIOSGA037704, BGIOSGA037708, BGIOSGA037709, BGIOSGA037710, BGIOSGA037712, BGIOSGA037714, BGIOSGA037716, BGIOSGA037722, BGIOSGA037724, BGIOSGA037725, BGIOSGA037726, BGIOSGA037731, BGIOSGA037733, BGIOSGA037734, BGIOSGA037735, BGIOSGA037738, BGIOSGA037740, BGIOSGA037741, BGIOSGA037742, BGIOSGA037745, BGIOSGA037749, BGIOSGA037750, BGIOSGA037751,
BGIOSGA037752, BGIOSGA037754, BGIOSGA037757, BGIOSGA037758, BGIOSGA037765, BGIOSGA037770, BGIOSGA037771, BGIOSGA037773, BGIOSGA037774, BGIOSGA037777, BGIOSGA037784, BGIOSGA037787, BGIOSGA037796, BGIOSGA037798, BGIOSGA037799, BGIOSGA037800, BGIOSGA037801, BGIOSGA037802, BGIOSGA037807, BGIOSGA037809, BGIOSGA037812, BGIOSGA037813, BGIOSGA037816, BGIOSGA037817, BGIOSGA037818,
BGIOSGA037821, BGIOSGA037824, BGIOSGA037825, BGIOSGA037826, BGIOSGA037827, BGIOSGA037830, BGIOSGA037831, BGIOSGA037832, BGIOSGA037836, BGIOSGA037837, BGIOSGA037838, BGIOSGA037843, BGIOSGA037845, BGIOSGA037846, BGIOSGA037847, BGIOSGA037850, BGIOSGA037852, BGIOSGA037855, BGIOSGA037856, BGIOSGA037858, BGIOSGA037861, BGIOSGA037864, BGIOSGA037867, BGIOSGA037869, BGIOSGA037871,
BGIOSGA037875, BGIOSGA037878, BGIOSGA037880, BGIOSGA037882, BGIOSGA037884, BGIOSGA037885, BGIOSGA037886, BGIOSGA037887, BGIOSGA037888, BGIOSGA037889, BGIOSGA037891, BGIOSGA037900, BGIOSGA037901, BGIOSGA037905, BGIOSGA037906, BGIOSGA037909, BGIOSGA037912, BGIOSGA037916, BGIOSGA037917, BGIOSGA037928, BGIOSGA037933, BGIOSGA037940, BGIOSGA037942, BGIOSGA037943, BGIOSGA037945,
BGIOSGA037950, BGIOSGA037952, BGIOSGA037953, BGIOSGA037954, BGIOSGA037955, BGIOSGA037956, BGIOSGA037957, BGIOSGA037969, BGIOSGA037973, BGIOSGA037974, BGIOSGA037978, BGIOSGA037979, BGIOSGA037983, BGIOSGA037989, BGIOSGA037994, BGIOSGA037997, BGIOSGA037998, BGIOSGA038000, BGIOSGA038003, BGIOSGA038004, BGIOSGA038008, BGIOSGA038009, BGIOSGA038010, BGIOSGA038017, BGIOSGA038024,
BGIOSGA038032, BGIOSGA038042, BGIOSGA038043, BGIOSGA038046, BGIOSGA038047, BGIOSGA038049, BGIOSGA038058, BGIOSGA038064, BGIOSGA038071, BGIOSGA038080, BGIOSGA038083, BGIOSGA038094, BGIOSGA038095, BGIOSGA038099, BGIOSGA038100, BGIOSGA038102, BGIOSGA038107, BGIOSGA038115, BGIOSGA038119, BGIOSGA038124, BGIOSGA038126, BGIOSGA038127, BGIOSGA038132, BGIOSGA038133, BGIOSGA038134,
BGIOSGA038137, BGIOSGA038139, BGIOSGA038146, BGIOSGA038148, BGIOSGA038150, BGIOSGA038152, BGIOSGA038153, BGIOSGA038156, BGIOSGA038157, BGIOSGA038159, BGIOSGA038162, BGIOSGA038165, BGIOSGA038173, BGIOSGA038174, BGIOSGA038176, BGIOSGA038178, BGIOSGA038179, BGIOSGA038184, BGIOSGA038186, BGIOSGA038187, BGIOSGA038192, BGIOSGA038200, BGIOSGA038206, BGIOSGA038210, BGIOSGA038211,
BGIOSGA038214, BGIOSGA038218, BGIOSGA038220, BGIOSGA038221, BGIOSGA038222, BGIOSGA038224, BGIOSGA038226, BGIOSGA038232, BGIOSGA038236, BGIOSGA038237, BGIOSGA038239, BGIOSGA038240, BGIOSGA038241, BGIOSGA038243, BGIOSGA038245, BGIOSGA038246, BGIOSGA038253, BGIOSGA038256, BGIOSGA038262, BGIOSGA038274, BGIOSGA038282, BGIOSGA038283, BGIOSGA038286, BGIOSGA038287, BGIOSGA038294,
BGIOSGA038324, BGIOSGA038329, BGIOSGA038331, BGIOSGA038340, BGIOSGA038344, BGIOSGA038345, BGIOSGA038348, BGIOSGA038349, BGIOSGA038357, BGIOSGA038361, BGIOSGA038364, BGIOSGA038367, BGIOSGA038368, BGIOSGA038373, BGIOSGA038376, BGIOSGA038381, BGIOSGA038384, BGIOSGA038395, BGIOSGA038397, BGIOSGA038407, BGIOSGA038409, BGIOSGA038411, BGIOSGA038412, BGIOSGA038415, BGIOSGA038417,
BGIOSGA038427, BGIOSGA038428, BGIOSGA038429, BGIOSGA038431, BGIOSGA038434, BGIOSGA038435, BGIOSGA038437, BGIOSGA038443, BGIOSGA038444, BGIOSGA038449, BGIOSGA038456, BGIOSGA038459, BGIOSGA038460, BGIOSGA038461, BGIOSGA038463, BGIOSGA038471, BGIOSGA038472, BGIOSGA038474, BGIOSGA038477, BGIOSGA038478, BGIOSGA038479, BGIOSGA038480, BGIOSGA038487, BGIOSGA038488, BGIOSGA038490,
BGIOSGA038493, BGIOSGA038494, BGIOSGA038499, BGIOSGA038509, BGIOSGA038513, BGIOSGA038518, BGIOSGA038531, BGIOSGA038536, BGIOSGA038537, BGIOSGA038544, BGIOSGA038549, BGIOSGA038552, BGIOSGA038556, BGIOSGA038560, BGIOSGA038568, BGIOSGA038575, BGIOSGA038576, BGIOSGA038580, BGIOSGA038581, BGIOSGA038583, BGIOSGA038585, BGIOSGA038587, BGIOSGA038590, BGIOSGA038602, BGIOSGA038608,
BGIOSGA038613, BGIOSGA038617, BGIOSGA038618, BGIOSGA038619, BGIOSGA038628, BGIOSGA038635, BGIOSGA038637, BGIOSGA038646, BGIOSGA038655, BGIOSGA038656, BGIOSGA038660, BGIOSGA038662, BGIOSGA038669, BGIOSGA038671, BGIOSGA038672, BGIOSGA038674, BGIOSGA038679, BGIOSGA038681, BGIOSGA038682, BGIOSGA038683, BGIOSGA038698, BGIOSGA038713, BGIOSGA038718, BGIOSGA038730, BGIOSGA038733,
BGIOSGA038737, BGIOSGA038738, BGIOSGA038739, BGIOSGA038740, BGIOSGA038748, BGIOSGA038750, BGIOSGA038751, BGIOSGA038752, BGIOSGA038754, BGIOSGA038755, BGIOSGA038756, BGIOSGA038759, BGIOSGA038767, BGIOSGA038786, BGIOSGA038791, BGIOSGA038792, BGIOSGA038797, BGIOSGA038813, BGIOSGA038815, BGIOSGA038816, BGIOSGA038822, BGIOSGA038833, BGIOSGA038841, BGIOSGA038843, BGIOSGA038844,
BGIOSGA038850, BGIOSGA038852, BGIOSGA038853, BGIOSGA038865, BGIOSGA038868, BGIOSGA038870, BGIOSGA038874, BGIOSGA038876, BGIOSGA038878, BGIOSGA038883, BGIOSGA038894, BGIOSGA038895, BGIOSGA038898, BGIOSGA038900, BGIOSGA038907, BGIOSGA038908, BGIOSGA038932, BGIOSGA038934, BGIOSGA038939, BGIOSGA038940, BGIOSGA038945, BGIOSGA038947, BGIOSGA038948, BGIOSGA038949, BGIOSGA038957,
BGIOSGA038962, BGIOSGA038973, BGIOSGA038974, BGIOSGA038979, BGIOSGA038985, BGIOSGA038988, BGIOSGA039006, BGIOSGA039010, BGIOSGA039016, BGIOSGA039019, BGIOSGA039020, BGIOSGA039034, BGIOSGA039038, BGIOSGA039052, BGIOSGA039055, BGIOSGA039060, BGIOSGA039065, BGIOSGA039074, BGIOSGA039075, BGIOSGA039076, BGIOSGA039089, BGIOSGA039096, BGIOSGA039104, BGIOSGA039105, BGIOSGA039109,
BGIOSGA039123, BGIOSGA039127, BGIOSGA039131, BGIOSGA039136, BGIOSGA039140, BGIOSGA039160, BGIOSGA039165, BGIOSGA039169, BGIOSGA039175, BGIOSGA039182, BGIOSGA039185, BGIOSGA039189, BGIOSGA039215, BGIOSGA039218, BGIOSGA039241, BGIOSGA039246, BGIOSGA039253, BGIOSGA039255, BGIOSGA039256, BGIOSGA039264, BGIOSGA039266, BGIOSGA039291, BGIOSGA039296, BGIOSGA039305, BGIOSGA039308,
BGIOSGA039319, BGIOSGA039332, BGIOSGA039335, BGIOSGA039357, BGIOSGA039362, BGIOSGA039365, BGIOSGA039366, BGIOSGA039372, BGIOSGA039403, BGIOSGA039404, BGIOSGA039406, BGIOSGA039413, BGIOSGA039417, BGIOSGA039421, BGIOSGA039441, BGIOSGA039442, BGIOSGA039451, BGIOSGA039467, BGIOSGA039476, BGIOSGA039483, BGIOSGA039493, BGIOSGA039495, BGIOSGA039500, BGIOSGA039503, BGIOSGA039517,
BGIOSGA039522, BGIOSGA039531, BGIOSGA039536, BGIOSGA039543, BGIOSGA039544, BGIOSGA039550, BGIOSGA039561, BGIOSGA039570, BGIOSGA039571, BGIOSGA039576, BGIOSGA039577, BGIOSGA039587, BGIOSGA039591, BGIOSGA039616, BGIOSGA039617, BGIOSGA039619, BGIOSGA039626, BGIOSGA039636, BGIOSGA039637, BGIOSGA039652, BGIOSGA039656, BGIOSGA039674, BGIOSGA039684, BGIOSGA039691, BGIOSGA039699,
BGIOSGA039703, BGIOSGA039705, BGIOSGA039707, BGIOSGA039708, BGIOSGA039717, BGIOSGA039725, BGIOSGA039731, BGIOSGA039732, BGIOSGA039734, BGIOSGA039737, BGIOSGA039744, BGIOSGA039760, BGIOSGA039782, BGIOSGA039791, BGIOSGA039797, BGIOSGA039823, BGIOSGA039830, BGIOSGA039831, BGIOSGA039834, BGIOSGA039835, BGIOSGA039836, BGIOSGA039838, BGIOSGA039841, BGIOSGA039842, BGIOSGA039848,
BGIOSGA039849, BGIOSGA039854, BGIOSGA039874, BGIOSGA039878, BGIOSGA039879, BGIOSGA039881, BGIOSGA039889, BGIOSGA039891, BGIOSGA039901, BGIOSGA039916, BGIOSGA039919, BGIOSGA039920, BGIOSGA039935, BGIOSGA039943, BGIOSGA039946, BGIOSGA039947, BGIOSGA039955, BGIOSGA039961, BGIOSGA039963, BGIOSGA039978, BGIOSGA039979, BGIOSGA040000, BGIOSGA040013, BGIOSGA040032, BGIOSGA040043,
BGIOSGA040044, BGIOSGA040064, BGIOSGA040068, BGIOSGA040072, BGIOSGA040079, BGIOSGA040086, BGIOSGA040111, BGIOSGA040112, BGIOSGA040113, BGIOSGA040118, BGIOSGA040146, BGIOSGA040172, BGIOSGA040184, BGIOSGA040188, BGIOSGA040192, BGIOSGA040212, BGIOSGA040220, BGIOSGA040260, BGIOSGA040271, BGIOSGA040275, BGIOSGA040278, BGIOSGA040280, BGIOSGA040284, BGIOSGA040286, BGIOSGA040290,
BGIOSGA040291, BGIOSGA040299, BGIOSGA040302, BGIOSGA040307, BGIOSGA040310, BGIOSGA040313, BGIOSGA040314, BGIOSGA040316, BGIOSGA040317, BGIOSGA040325, BGIOSGA040327, BGIOSGA040344, BGIOSGA040356, BGIOSGA040364, BGIOSGA040379, BGIOSGA040386, BGIOSGA040394, BGIOSGA040426, BGIOSGA040427, BGIOSGA040435, BGIOSGA040439, BGIOSGA040442, BGIOSGA040461, BGIOSGA040463, BGIOSGA040466,
BGIOSGA040468, BGIOSGA040470, BGIOSGA040474, BGIOSGA040476, BGIOSGA040477, BGIOSGA040479, BGIOSGA040480, BGIOSGA040481, BGIOSGA040482, BGIOSGA040483, BGIOSGA040485, BGIOSGA040487, BGIOSGA040489, BGIOSGA040490, BGIOSGA040491, BGIOSGA040507, BGIOSGA040510, BGIOSGA040511, BGIOSGA040517, BGIOSGA040523, BGIOSGA040524, BGIOSGA040529, BGIOSGA040531, BGIOSGA040536, BGIOSGA040544,
BGIOSGA040545, BGIOSGA040549, BGIOSGA040550, BGIOSGA040555, BGIOSGA040556, BGIOSGA040557, BGIOSGA040559, BGIOSGA040566, BGIOSGA040574, BGIOSGA040575, BGIOSGA040582, BGIOSGA040583, BGIOSGA040584, BGIOSGA040586, BGIOSGA040588, BGIOSGA040593, BGIOSGA040595, BGIOSGA040601, BGIOSGA040603, BGIOSGA040607, BGIOSGA040619, BGIOSGA040620, BGIOSGA040622, BGIOSGA040628, BGIOSGA040629,
BGIOSGA040632, BGIOSGA040645, BGIOSGA040646, BGIOSGA040650, BGIOSGA040657, BGIOSGA040663, BGIOSGA040664, BGIOSGA040666, BGIOSGA040668, BGIOSGA040669, BGIOSGA040671, BGIOSGA040676, BGIOSGA040679, BGIOSGA040680, BGIOSGA040688, BGIOSGA040702, BGIOSGA040703, BGIOSGA040704, BGIOSGA040705, BGIOSGA040708, BGIOSGA040709, BGIOSGA040711, BGIOSGA040712, BGIOSGA040714, BGIOSGA040715,
BGIOSGA040723, BGIOSGA040729, BGIOSGA040737, BGIOSGA040738, BGIOSGA040740, BGIOSGA040742, BGIOSGA040743, BGIOSGA040745
